Protein translocation > chloroplast > thylakoid membrane Sec1 translocation system > component SecY1
Glycine max, MapMan bin assignment (PLAZA 5.0)

Identifier: 23.1.5.2
Parent bin: Protein translocation > chloroplast > thylakoid membrane Sec1 translocation system

Genes assigned to this bin (2):
- LOC100810430 (preprotein translocase subunit SECY, chloroplastic)
- LOC100808959 (preprotein translocase subunit SECY, chloroplastic)
